D-ribose degradation in Xylanimonas ulmi

Class: Carbohydrate metabolism. Proteins placed by automatic annotation (unreviewed entries).

Sub-pathway: D-ribose 5-phosphate from beta-D-ribopyranose
Step 2 of 2: ribokinase (EC 2.7.1.15). Genes: rbsK (EV386_2623, A0A4Q7M315)
  D-ribose + ATP = D-ribose 5-phosphate + ADP + H(+) [RHEA:13697]
